A KEGG organism pathway
Organism: Triticum aestivum (bread wheat) (Eukaryotes > Plants > Monocots > Grass family)
The steps and any description are KEGG's general ones. This genome's genes are matched to them by orthology.

Reactions:
Crotonoyl-CoA => (S)-3-Hydroxybutanoyl-CoA. (S)-3-Hydroxybutanoyl-CoA <=> Crotonoyl-CoA + H2O (R03026, EC 4.2.1.17). Catalysed by enoyl-CoA hydratase: 123085682, 123092350, 123097662.
Acetoacetyl-CoA => Acetyl-CoA. 2 Acetyl-CoA <=> CoA + Acetoacetyl-CoA (R00238, EC 2.3.1.9). Catalysed by acetyl-CoA C-acetyltransferase: 123043238, 123051108, 123059755, 123068180, 123076730, 123101313, 123114758, 123120873, 123142559, 123187055.
L-Lysine => N6-(L-1,3-Dicarboxypropyl)-L-lysine. N6-(L-1,3-Dicarboxypropyl)-L-lysine + NADP+ + H2O <=> L-Lysine + 2-Oxoglutarate + NADPH + H+ (R00716, EC 1.5.1.8). Catalysed by alpha-aminoadipic semialdehyde synthase: 123128669, 123138725, 123145804.
N6-(L-1,3-Dicarboxypropyl)-L-lysine <=> L-2-Aminoadipate 6-semialdehyde. N6-(L-1,3-Dicarboxypropyl)-L-lysine + NAD+ + H2O <=> L-Glutamate + L-2-Aminoadipate 6-semialdehyde + NADH + H+ (R02313, EC 1.5.1.9). Catalysed by alpha-aminoadipic semialdehyde synthase: 123128669, 123138725, 123145804.
L-2-Aminoadipate 6-semialdehyde => L-2-Aminoadipate. L-2-Aminoadipate 6-semialdehyde + NAD+ + H2O <=> L-2-Aminoadipate + NADH + H+ (R03102, EC 1.2.1.31). Catalysed by aldehyde dehydrogenase family 7 member A1: 100682438, 123111970, 123121538.
L-2-Aminoadipate 6-semialdehyde => L-2-Aminoadipate. L-2-Aminoadipate 6-semialdehyde + NADP+ + H2O <=> L-2-Aminoadipate + NADPH + H+ (R03103, EC 1.2.1.31). Catalysed by aldehyde dehydrogenase family 7 member A1: 100682438, 123111970, 123121538.
[Dihydrolipoyllysine-residue succinyltransferase] S-glutaryldihydrolipoyllysine => Glutaryl-CoA. Glutaryl-CoA + Enzyme N6-(dihydrolipoyl)lysine <=> CoA + [Dihydrolipoyllysine-residue succinyltransferase] S-glutaryldihydrolipoyllysine (R02571, EC 2.3.1.61). Catalysed by 2-oxoglutarate dehydrogenase E2 component (dihydrolipoamide succinyltransferase): 123043269, 123051135, 123086904, 123091065, 123096080, 123187089.
Enzyme N6-(dihydrolipoyl)lysine => Enzyme N6-(lipoyl)lysine. Enzyme N6-(dihydrolipoyl)lysine + NAD+ <=> Enzyme N6-(lipoyl)lysine + NADH + H+ (R07618, EC 1.8.1.4). Catalysed by dihydrolipoyl dehydrogenase: 123038214, 123038886, 123108104, 123113336, 123114079, 123180227, 123180580, 123180603, 123189229.
L-Pipecolate => (S)-2,3,4,5-Tetrahydropyridine-2-carboxylate. L-Pipecolate + Oxygen <=> (S)-2,3,4,5-Tetrahydropyridine-2-carboxylate + Hydrogen peroxide (R02204, EC 1.5.3.7). Catalysed by sarcosine oxidase / L-pipecolate oxidase: 123060626, 123104245, 123104246, 123112501, 123112502, 123116451, 123122007, 123122008, 123137633, 123182429.
Protein lysine => Protein N6-methyl-L-lysine. Protein lysine + S-Adenosyl-L-methionine <=> Protein N6-methyl-L-lysine + S-Adenosyl-L-homocysteine (R03875, EC 2.1.1.354, 2.1.1.355, 2.1.1.356, 2.1.1.357, 2.1.1.368, 2.1.1.369, 2.1.1.60). Catalysed by [histone H3]-lysine9 N-trimethyltransferase EHMT: 123044785, 123052721, 123054156, 123057175, 123063194, 123063287, 123066375, 123067833, 123072098, 123075433, 123080386, 123080480, 123085482, 123094948, 123100018, 123103537, 123103570, 123105704, 123111753, 123111789, 123121316, 123121352, 123180046, 123181856, 123187691, 123188564; [histone H3]-lysine4/36 N-trimethyltransferase SMYD: 123087147, 123090814, 123095825; [histone H3]-lysine27 N-trimethyltransferase EZH2: 123085669, 123092326, 123097675, 123149880, 123161470, 123164379; [histone H3]-lysine36 N-dimethyltransferase SETMAR: 123062201, 123070938, 123079321; calmodulin-lysine N-methyltransferase: 123085189, 123092787, 123098086; [histone H3]-lysine4 N-trimethyltransferase ATXR3: 123154611, 123161185, 123168179; [histone H3]-lysine9 N-dimethyltransferase: 123062375, 123065185, 123066018, 123071145, 123079507, 123079934, 123084828, 123093252, 123098519, 123137626, 123142812, 123182428, 543460; [histone H3]-lysine27 N-methyltransferase: 123057322, 123059561, 123066908, 123075866, 123130185, 123133523, 123140971.
Protein N6-methyl-L-lysine => Protein N6,N6-dimethyl-L-lysine. S-Adenosyl-L-methionine + Protein N6-methyl-L-lysine <=> S-Adenosyl-L-homocysteine + Protein N6,N6-dimethyl-L-lysine (R04866, EC 2.1.1.354, 2.1.1.355, 2.1.1.356, 2.1.1.357, 2.1.1.368, 2.1.1.60). Catalysed by [histone H3]-lysine9 N-trimethyltransferase EHMT: 123044785, 123052721, 123054156, 123057175, 123063194, 123063287, 123066375, 123067833, 123072098, 123075433, 123080386, 123080480, 123085482, 123094948, 123100018, 123103537, 123103570, 123105704, 123111753, 123111789, 123121316, 123121352, 123180046, 123181856, 123187691, 123188564; [histone H3]-lysine4/36 N-trimethyltransferase SMYD: 123087147, 123090814, 123095825; [histone H3]-lysine27 N-trimethyltransferase EZH2: 123085669, 123092326, 123097675, 123149880, 123161470, 123164379; [histone H3]-lysine36 N-dimethyltransferase SETMAR: 123062201, 123070938, 123079321; calmodulin-lysine N-methyltransferase: 123085189, 123092787, 123098086; [histone H3]-lysine4 N-trimethyltransferase ATXR3: 123154611, 123161185, 123168179; [histone H3]-lysine9 N-dimethyltransferase: 123062375, 123065185, 123066018, 123071145, 123079507, 123079934, 123084828, 123093252, 123098519, 123137626, 123142812, 123182428, 543460.
Protein N6,N6-dimethyl-L-lysine => Protein N6,N6,N6-trimethyl-L-lysine. S-Adenosyl-L-methionine + Protein N6,N6-dimethyl-L-lysine <=> S-Adenosyl-L-homocysteine + Protein N6,N6,N6-trimethyl-L-lysine (R04867, EC 2.1.1.354, 2.1.1.355, 2.1.1.356, 2.1.1.60). Catalysed by [histone H3]-lysine9 N-trimethyltransferase EHMT: 123044785, 123052721, 123054156, 123057175, 123063194, 123063287, 123066375, 123067833, 123072098, 123075433, 123080386, 123080480, 123085482, 123094948, 123100018, 123103537, 123103570, 123105704, 123111753, 123111789, 123121316, 123121352, 123180046, 123181856, 123187691, 123188564; [histone H3]-lysine4/36 N-trimethyltransferase SMYD: 123087147, 123090814, 123095825; [histone H3]-lysine27 N-trimethyltransferase EZH2: 123085669, 123092326, 123097675, 123149880, 123161470, 123164379; calmodulin-lysine N-methyltransferase: 123085189, 123092787, 123098086; [histone H3]-lysine4 N-trimethyltransferase ATXR3: 123154611, 123161185, 123168179.
4-Trimethylammoniobutanal => 4-Trimethylammoniobutanoate. 4-Trimethylammoniobutanal + NAD+ + H2O <=> 4-Trimethylammoniobutanoate + NADH + H+ (R03283, EC 1.2.1.3). Catalysed by aldehyde dehydrogenase (NAD+): 123046171, 123054052, 123086691, 123090531, 123090535, 123091307, 123096283, 123102835, 123111064, 123120057, 123127862, 123128273, 123137778, 123137781, 123144959, 123144961, 123145386, 123150072, 123155636, 123169885, 123189943; aldehyde dehydrogenase family 7 member A1: 100682438, 123111970, 123121538.

Compounds on the reference map, across all species:
Acetyl-CoA; 2-Oxoglutarate; Glycine; Succinate; L-Lysine; Thiamin diphosphate; Butanoyl-CoA; Acetoacetate; 2-Oxoadipate; Acetoacetyl-CoA; L-Pipecolate; 5-Aminopentanoate; N6-(L-1,3-Dicarboxypropyl)-L-lysine; (S)-2,3,4,5-Tetrahydropyridine-2-carboxylate; Carnitine; Glutarate; Glutaryl-CoA; D-Lysine; Crotonoyl-CoA; L-2-Aminoadipate; 5-Aminopentanamide; (R)-2-Hydroxyglutarate; (3S)-3,6-Diaminohexanoate; (S)-3-Hydroxybutanoyl-CoA; 4-Trimethylammoniobutanal; 4-Trimethylammoniobutanoate; (3S,5S)-3,5-Diaminohexanoate; Procollagen 5-hydroxy-L-lysine; (3S)-3-Hydroxy-N6,N6,N6-trimethyl-L-lysine; Cadaverine; Protein lysine; N6-Acetyl-L-lysine; 5-Acetamidopentanoate; (S)-2-Hydroxyglutarate; 6-Amino-2-oxohexanoate; 5-Oxopentanoate; 5-Phosphooxy-L-lysine; (S)-5-Amino-3-oxohexanoic acid; N6,N6,N6-Trimethyl-L-lysine; D-Lysopine; L-2-Aminoadipate 6-semialdehyde; Delta1-Piperideine-2-carboxylate; 5-(D-Galactosyloxy)-L-lysine-procollagen; (2R,5S)-2,5-Diaminohexanoate; L-3-Aminobutyryl-CoA; Protein N6-methyl-L-lysine; Protein N6,N6-dimethyl-L-lysine; Protein N6,N6,N6-trimethyl-L-lysine; 6-Acetamido-2-oxohexanoate; 2-Amino-5-oxohexanoate; [Dihydrolipoyllysine-residue succinyltransferase] S-glutaryldihydrolipoyllysine; 5-Aminopentanal; Enzyme N6-(lipoyl)lysine; Enzyme N6-(dihydrolipoyl)lysine; L-Hydroxylysine; 4-Carboxy-1-hydroxybutyryl-ThPP

This pathway is Lysine degradation - Triticum aestivum (bread wheat).
KEGG pathway taes00310
Class: Metabolism > Amino acid metabolism

Related pathways:
Citrate cycle (TCA cycle); Lysine biosynthesis; Biotin metabolism
